sjapgem S.japonica carotenoid curated: 1D-myo-inositol hexakisphosphate biosynthesis II (mammalian)
Organism: Saccharina japonica
5 reactions and 8 genes.

1. inositol-1,4,5-trisphosphate 3-kinase (2.7.1.127-RXN)
   D-myo-inositol (1,4,5)-trisphosphate + ATP -> H+ + D-myo-inositol (1,3,4,5)-tetrakisphosphate + ADP  (cytosol)
   Genes: (SJ22244) or (SJ22245)

2. inositol-polyphosphate 5-phosphatase (RXN-8730)
   D-myo-inositol (1,3,4,5)-tetrakisphosphate + H2O -> D-myo-inositol (1,3,4)-trisphosphate + phosphate  (cytosol)
   Genes: (SJ20267) or (SJ11565) or (SJ12333) or (SJ03588)

3. inositol 1,3,4-triphosphate 6 kinase (2.7.1.133-RXN)
   D-myo-inositol (1,3,4)-trisphosphate + ATP -> H+ + D-myo-inositol (1,3,4,6)-tetrakisphosphate + ADP  (cytosol)
   Genes: SJ15244

4. inositol 1,3,4,6-tetrakisphosphate 5-kinase (2.7.1.140-RXN)
   D-myo-inositol (1,3,4,6)-tetrakisphosphate + ATP -> H+ + D-myo-inositol 1,3,4,5,6-pentakisphosphate + ADP  (cytosol)
   Genes: SJ22245

5. inositol-1,3,4,5,6-pentakisphosphate 2-kinase (RXN-7163)
   D-myo-inositol 1,3,4,5,6-pentakisphosphate + ATP -> H+ + phytate + ADP  (cytosol)
   Genes: (SJ21412) or (SJ22245)

Genes: SJ22244, SJ22245, SJ15244, SJ21412, SJ20267, SJ11565, SJ12333, SJ03588